Pyrroloquinoline quinone biosynthesis in Roseovarius lutimaris

Class: Cofactor biosynthesis. Proteins placed by automatic annotation (unreviewed entries).

Member: pyrroloquinoline-quinone synthase (EC 1.3.3.11). Genes: pqqC (SAMN04487859_1049, A0A1I4ZP65)
  6-(2-amino-2-carboxyethyl)-7,8-dioxo-1,2,3,4,7,8-hexahydroquinoline-2,4-dicarboxylate + 3 O2 = pyrroloquinoline quinone + 2 H2O2 + 2 H2O + H(+) [RHEA:10692]
Member: PqqA peptide cyclase (EC 1.21.98.4). Genes: pqqE (SAMN04487859_10411, A0A1I4ZQ39)
  [PQQ precursor protein] + S-adenosyl-L-methionine = E-Y cross-linked-[PQQ precursor protein] + 5'-deoxyadenosine + L-methionine + H(+) [RHEA:56836]
Other members. Genes: pqqB (SAMN04487859_1048, A0A1I4ZP30), SAMN04487859_10410 (A0A1I4ZP78)
